Pathway: Ubiquinone and other terpenoid-quinone biosynthesis - Paeniglutamicibacter sp. Y32M11
KEGG pathway paey00130
Organism: Paeniglutamicibacter sp. Y32M11 (Prokaryotes > Bacteria > Actinomycetota > Paeniglutamicibacter)
Genes are placed on KEGG's reference pathway by orthology. The organism may not use every step.
Class: Metabolism > Metabolism of cofactors and vitamins

Menaquinone biosynthesis, chorismate (+ polyprenyl-PP) => menaquinol (module M00116, partly present)
1) Chorismate <=> Isochorismate (R01717, EC 5.4.4.2). Catalysed by menaquinone-specific isochorismate synthase: KUF55_12780.
2) Isochorismate => 2-Succinyl-5-enolpyruvyl-6-hydroxy-3-cyclohexene-1-carboxylate. Isochorismate + 2-Oxoglutarate <=> 2-Succinyl-5-enolpyruvyl-6-hydroxy-3-cyclohexene-1-carboxylate + CO2 (R08165, EC 2.2.1.9). Catalysed by 2-succinyl-5-enolpyruvyl-6-hydroxy-3-cyclohexene-1-carboxylate synthase: menD (KUF55_12825).
3) 2-Succinyl-5-enolpyruvyl-6-hydroxy-3-cyclohexene-1-carboxylate => (1R,6R)-6-Hydroxy-2-succinylcyclohexa-2,4-diene-1-carboxylate. Reaction R08166. No gene is listed for this step.
4) (1R,6R)-6-Hydroxy-2-succinylcyclohexa-2,4-diene-1-carboxylate => 2-Succinylbenzoate. 2-Succinylbenzoate + H2O <=> (1R,6R)-6-Hydroxy-2-succinylcyclohexa-2,4-diene-1-carboxylate (R04031, EC 4.2.1.113). Catalysed by o-succinylbenzoate synthase: KUF55_12835.
5) 2-Succinylbenzoate => 2-Succinylbenzoyl-CoA. ATP + 2-Succinylbenzoate + CoA <=> AMP + Diphosphate + 2-Succinylbenzoyl-CoA (R04030, EC 6.2.1.26). Catalysed by o-succinylbenzoate---CoA ligase: KUF55_13160.
6) 2-Succinylbenzoyl-CoA <=> 1,4-Dihydroxy-2-naphthoyl-CoA. 2-Succinylbenzoyl-CoA <=> 1,4-Dihydroxy-2-naphthoyl-CoA + H2O (R07263, EC 4.1.3.36). Catalysed by naphthoate synthase: KUF55_13155.
7) 1,4-Dihydroxy-2-naphthoyl-CoA => 1,4-Dihydroxy-2-naphthoate. Reaction R07262. No gene is listed for this step.
8) 1,4-Dihydroxy-2-naphthoate + all-trans-Polyprenyl diphosphate => Demethylmenaquinol. all-trans-Polyprenyl diphosphate + 1,4-Dihydroxy-2-naphthoate <=> Demethylmenaquinol + Diphosphate + CO2 (R10757, EC 2.5.1.74). Catalysed by 1,4-dihydroxy-2-naphthoate polyprenyltransferase: KUF55_13165.
9) Demethylmenaquinol => Menaquinol. Demethylmenaquinol + S-Adenosyl-L-methionine <=> Menaquinol + S-Adenosyl-L-homocysteine (R09736, EC 2.1.1.163). Catalysed by demethylmenaquinone methyltransferase / 2-methoxy-6-polyprenyl-1,4-benzoquinol methylase: KUF55_12775.

Further reactions
- 2-Methoxy-6-all-trans-polyprenyl-1,4-benzoquinol => 5-Methoxy-2-methyl-3-(all-trans-polyprenyl)benzene-1,4-diol. S-Adenosyl-L-methionine + 2-Methoxy-6-all-trans-polyprenyl-1,4-benzoquinol <=> S-Adenosyl-L-homocysteine + 5-Methoxy-2-methyl-3-(all-trans-polyprenyl)benzene-1,4-diol (R09737, EC 2.1.1.201). Catalysed by demethylmenaquinone methyltransferase / 2-methoxy-6-polyprenyl-1,4-benzoquinol methylase: KUF55_12775.
- Phylloquinone => Phylloquinol. Phylloquinone + NADH + H+ <=> Phylloquinol + NAD+ (R03816, EC 1.6.5.2). Catalysed by NAD(P)H dehydrogenase (quinone): KUF55_14695, KUF55_17275.
- Menaquinone => Menaquinol. Menaquinone + H+ + NADH <=> Menaquinol + NAD+ (R02964, EC 1.6.5.2). Catalysed by NAD(P)H dehydrogenase (quinone): KUF55_14695, KUF55_17275.
- 2-Polyprenyl-6-methoxy-1,4-benzoquinone + S-Adenosyl-L-methionine <=> 2-Polyprenyl-3-methyl-6-methoxy-1,4-benzoquinone + S-Adenosyl-L-homocysteine (R08774). Catalysed by demethylmenaquinone methyltransferase / 2-methoxy-6-polyprenyl-1,4-benzoquinol methylase: KUF55_12775.
